RNA processing > organelle machinery > pre-mRNA splicing > mitochondrial RNA splicing > group-II intron splicing
Petunia axillaris, MapMan bin assignment (PLAZA 5.0)

Identifier: 16.11.4.2.1
Parent bin: RNA processing > organelle machinery > pre-mRNA splicing > mitochondrial RNA splicing
Child terms with annotated genes: RNA processing > organelle machinery > pre-mRNA splicing > mitochondrial RNA splicing > group-II intron splicing > splicing factor (MISF26) (1); RNA processing > organelle machinery > pre-mRNA splicing > mitochondrial RNA splicing > group-II intron splicing > splicing factor (MISF68) (1); RNA processing > organelle machinery > pre-mRNA splicing > mitochondrial RNA splicing > group-II intron splicing > splicing factor (MISF74) (1); RNA processing > organelle machinery > pre-mRNA splicing > mitochondrial RNA splicing > group-II intron splicing > type-II splicing factor (nMAT3/4) (2); RNA processing > organelle machinery > pre-mRNA splicing > mitochondrial RNA splicing > group-II intron splicing > RNA helicase (PMH) (2); RNA processing > organelle machinery > pre-mRNA splicing > mitochondrial RNA splicing > group-II intron splicing > splicing factor (mTERF) (2); RNA processing > organelle machinery > pre-mRNA splicing > mitochondrial RNA splicing > group-II intron splicing > trans-splicing factor (OTP43) (1); RNA processing > organelle machinery > pre-mRNA splicing > mitochondrial RNA splicing > group-II intron splicing > splicing factor (WTF9) (1); RNA processing > organelle machinery > pre-mRNA splicing > mitochondrial RNA splicing > group-II intron splicing > splicing factor (mCSF) (2); RNA processing > organelle machinery > pre-mRNA splicing > mitochondrial RNA splicing > group-II intron splicing > splicing factor (mPTH) (2)

RNA processing > organelle machinery > pre-mRNA splicing > mitochondrial RNA splicing > group-II intron splicing > splicing factor (MISF26) (1):
Peaxi162Scf00939g00023

RNA processing > organelle machinery > pre-mRNA splicing > mitochondrial RNA splicing > group-II intron splicing > splicing factor (MISF68) (1):
Peaxi162Scf00034g00085

RNA processing > organelle machinery > pre-mRNA splicing > mitochondrial RNA splicing > group-II intron splicing > splicing factor (MISF74) (1):
Peaxi162Scf00003g00042

RNA processing > organelle machinery > pre-mRNA splicing > mitochondrial RNA splicing > group-II intron splicing > type-II splicing factor (nMAT3/4) (2):
Peaxi162Scf00130g01210, Peaxi162Scf01751g00008

RNA processing > organelle machinery > pre-mRNA splicing > mitochondrial RNA splicing > group-II intron splicing > RNA helicase (PMH) (2):
Peaxi162Scf00047g02240, Peaxi162Scf00351g00625

RNA processing > organelle machinery > pre-mRNA splicing > mitochondrial RNA splicing > group-II intron splicing > splicing factor (mTERF) (2):
Peaxi162Scf00476g00615, Peaxi162Scf00901g00035

RNA processing > organelle machinery > pre-mRNA splicing > mitochondrial RNA splicing > group-II intron splicing > trans-splicing factor (OTP43) (1):
Peaxi162Scf00017g00227

RNA processing > organelle machinery > pre-mRNA splicing > mitochondrial RNA splicing > group-II intron splicing > splicing factor (WTF9) (1):
Peaxi162Scf00003g00407

RNA processing > organelle machinery > pre-mRNA splicing > mitochondrial RNA splicing > group-II intron splicing > splicing factor (mCSF) (2):
Peaxi162Scf00021g00238, Peaxi162Scf00964g00149

RNA processing > organelle machinery > pre-mRNA splicing > mitochondrial RNA splicing > group-II intron splicing > splicing factor (mPTH) (2):
Peaxi162Scf00139g00032, Peaxi162Scf00207g00639
